Amino acid metabolism > degradation > cysteine > mercaptopyruvate sulfurtransferase
Brachypodium distachyon, MapMan bin assignment (PLAZA 5.0)

Identifier: 4.2.6.1
Parent bin: Amino acid metabolism > degradation > cysteine

Genes assigned to this bin (3):
- LOC100825821 (thiosulfate/3-mercaptopyruvate sulfurtransferase 1, mitochondrial)
- LOC100827678 (thiosulfate/3-mercaptopyruvate sulfurtransferase 1, mitochondrial)
- LOC100832079 (thiosulfate/3-mercaptopyruvate sulfurtransferase 2)
